Glyoxylate cycle in Cavenderia fasciculata

Class: Carbohydrate metabolism. Proteins placed by automatic annotation (unreviewed entries).

Sub-pathway: (S)-malate from isocitrate
Step 2 of 2: malate synthase (EC 2.3.3.9). Genes: masA (DFA_01815, F4PUW7)
  glyoxylate + acetyl-CoA + H2O = (S)-malate + CoA + H(+) [RHEA:18181]
